Amino Acid Metabolism in Loktanella rosea DSM 29591
Subsystem of EMBL GEMs Loktanella rosea DSM 29591, a genome-scale metabolic model of Loktanella rosea DSM 29591. It holds 5 reactions and 5 genes.
The model file names no subsystems; reactions are grouped by the subsystem or pathway that their identifiers have in BiGG, VMH, KEGG or MetaCyc, so a group may be only a fragment of its pathway.

1. L-alanine dehydrogenase (ALAD_L), EC 1.4.1.1
   L-Alanine + H2O + NAD+ → H+ + NADH + Ammonium + Pyruvate  (cytosol)
   Genes: WP_055293494.1

2. Carboxyspermidine dehydrogenase (CSPMDDH), EC 1.5.1.43
   L-Aspartate 4-semialdehyde + H+ + NADPH + Putrescine → H2O + NADP+ + Carboxyspermidine  (cytosol)
   Genes: WP_076661030.1

3. Carboxynorspermidine decarboxylase (CSPMDDC), EC 4.1.1.96
   H+ + Carboxyspermidine → CO2 + Spermidine  (cytosol)
   Genes: WP_076661031.1

4. Ornithine transacetylase (ORNTAC), EC 2.3.1.35
   N2-Acetyl-L-ornithine + L-Glutamate ⇌ N-Acetyl-L-glutamate + Ornithine  (cytosol)
   Genes: WP_076658561.1 or WP_076660414.1

5. Phosphoserine:homoserine phosphotransferase (STPT1)
   L-Homoserine + O-Phospho-L-serine → O-Phospho-L-homoserine + L-Serine  (cytosol)